Organism: Cryobacterium ruanii. Proteins placed by automatic annotation (unreviewed entries).

Member: thymidylate synthase (EC 2.1.1.45). Genes: thyA (E3T47_14880, A0A4R9AK03)
  dUMP + (6R)-5,10-methylene-5,6,7,8-tetrahydrofolate = 7,8-dihydrofolate + dTMP [RHEA:12104]
Member: thymidylate synthase (FAD) (EC 2.1.1.148). Genes: thyX (E3T47_14460, A0A4R9AKH3)
  dUMP + (6R)-5,10-methylene-5,6,7,8-tetrahydrofolate + NADPH + H(+) = dTMP + (6S)-5,6,7,8-tetrahydrofolate + NADP(+) [RHEA:29043]

Pathway: dTTP biosynthesis (pyrimidine metabolism) in Cryobacterium ruanii.
